MapMan bin: Amino acid metabolism > degradation > threonine > threonine dehydratase
Species: Schrenkiella parvula
Database: MapMan bin assignment (PLAZA 5.0)
Identifier: 4.2.5.2
Parent bin: Amino acid metabolism > degradation > threonine

Genes assigned to this bin (1):
- Sp3g08360
